GDP-D-rhamnose biosynthesis

Organism: Setaria viridis
Source: Plant Reactome R-SVI-1119428

Inferred computationally, by protein orthology, from the curated rice pathway; names of forms and residue numbers follow that pathway's proteins.

Parent pathway: Carbohydrate metabolism

Steps:

Step 1: GDP-mannose 4,6-dehydratase
Inputs: GDP-Man [cytosol]
Outputs: H2O [cytosol] + GDP-4-dehydro-6-deoxy-D-mannose [cytoplasm]
Enzyme or catalyst: GDP-mannose 4,6-dehydratase [Golgi membrane], GDP-mannose 4,6-dehydratase activity (EC 4.2.1.47)
Where:
  GDP-Man = GDP-alpha-D-mannose(2-)
  GDP-4-dehydro-6-deoxy-D-mannose = GDP-4-dehydro-6-deoxy-alpha-D-mannose
  GDP-mannose 4,6-dehydratase = any of LOC117842050, LOC117864519, LOC117851359, LOC117841045, LOC117838263, LOC117835856, LOC117840419, LOC117853059, LOC117843713, Homologues of NAD dependent epimerase/dehydratase family domain containing protein (LOC_OS03G17000.1), LOC117838561
  Homologues of NAD dependent epimerase/dehydratase family domain containing protein (LOC_OS03G17000.1) = any of LOC117835855, LOC117838405
Leads on, in another pathway, to: GDP-L-fucose synthase (in GDP-L-fucose biosynthesis I (from GDP-D-mannose))

Genes (12): LOC117835855, LOC117835856, LOC117838263, LOC117838405, LOC117838561, LOC117840419, LOC117841045, LOC117842050, LOC117843713, LOC117851359, LOC117853059, LOC117864519